Organism: Niveomyces insectorum RCEF 264. Proteins placed by automatic annotation (unreviewed entries).

Sub-pathway: 2-hydroxy-3-oxobutyl phosphate from D-ribulose 5-phosphate
Step 1 of 1: 3,4-dihydroxy-2-butanone-4-phosphate synthase (EC 4.1.99.12). Genes: SPI_05088 (A0A167TXX8)
  D-ribulose 5-phosphate = (2S)-2-hydroxy-3-oxobutyl phosphate + formate + H(+) [RHEA:18457]

Sub-pathway: riboflavin from 2-hydroxy-3-oxobutyl phosphate and 5-amino-6-(D-ribitylamino)uracil
Step 1 of 2: 6,7-dimethyl-8-ribityllumazine synthase (EC 2.5.1.78). Genes: SPI_09216 (A0A167M0P1)
  (2S)-2-hydroxy-3-oxobutyl phosphate + 5-amino-6-(D-ribitylamino)uracil = 6,7-dimethyl-8-(1-D-ribityl)lumazine + phosphate + 2 H2O + H(+) [RHEA:26152]

Pathway: riboflavin biosynthesis (cofactor biosynthesis) in Niveomyces insectorum RCEF 264.
